A KEGG organism pathway
Organism: Capra hircus (goat) (Eukaryotes > Animals > Mammals > Artiodactyla)
Projected from a reference pathway through KEGG orthologs, so not all of it need apply to this organism.

## Interactions and regulation (reference wiring, genes placed by orthology)
- Key: -> activation, -| inhibition, => induced expression, =| repressed expression, --- binding, -+- dissociation, ..> indirect effect, -/- lost interaction, ... state change.
- TLR3 -> TICAM1
- TICAM1 -> TRAF3
- TRAF3 -> the complex of TBK1 + IKBKE
- the complex of TBK1 + IKBKE -> IRF7; IRF3 (phosphorylation)
- IRF7 -> IRF7; the complex of IRF7 + IRF3 (indirect effect)
- IRF7 => IFNA group (IFNA, 102174842 [IFNA], 102179943 [IFNA], 102180761 [IFNA], 102181299 [IFNA], 108633160 [IFNA], 108635529 [IFNA], 108636621 [IFNA], 108636627 [IFNA])
- the complex of IRF7 + IRF3 -> EP300/CREBBP
- EP300/CREBBP => 102181595 [IFNB] group (102181595 [IFNB], 102181867 [IFNB], 102189208 [IFNB], 108633243 [IFNB], 108636544 [IFNB], 108636629 [IFNB], 108636632 [IFNB], 108636634 [IFNB])
- IRF3 -> IRF3 (indirect effect)
- IRF3 -> EP300/CREBBP
- 102181867 [IFNB] group (IFNA, 102181595 [IFNB], 102181867 [IFNB], 102189208 [IFNB], 108633243 [IFNB], 108636544 [IFNB], 108636629 [IFNB], 108636632 [IFNB], 108636634 [IFNB], 102174842 [IFNA], 102179943 [IFNA], 102180761 [IFNA], 102181299 [IFNA], 108633160 [IFNA], 108635529 [IFNA], 108636621 [IFNA], 108636627 [IFNA]) -> IFNAR1/IFNAR2
- IFNAR1/IFNAR2 -> JAK1; TYK2
- JAK1 -> the complex of STAT2 + STAT1
- the complex of STAT2 + STAT1 --- IRF9
- IRF9 => IRF7; EIF2AK2
- TYK2 -> the complex of STAT2 + STAT1
- FAS -> FADD
- FADD -> CASP8
- CASP8 -> BID
- BID -> BAX; BAK1
- BAK1 -> 102173997 [CYC]/106501717 [CYC] (indirect effect)
- 102173997 [CYC]/106501717 [CYC] -> BAX (indirect effect)
- 102173997 [CYC]/106501717 [CYC] -> CASP9
- CASP9 -> CASP3
- MAPK13 group (MAPK13, MAPK12, MAPK11, MAPK14) --- MAP2K6; MAPKAPK2
- MAPKAPK2 -| ZFP36 (phosphorylation)
- ZFP36 -> IL6; CSF2 (indirect effect)
- MAP2K6 --- MAPKAPK2
- MAPK13 group -> MAPKAPK2 (phosphorylation)
- TNFRSF1A -> TRADD
- TRADD -> TRAF2
- TRAF2 -> CHUK/IKBKB/IKBKG
- CHUK/IKBKB/IKBKG phosphorylates NFKBIA
- NFKB1/RELA -+- NFKBIA
- the complex of ATG14 + PIK3C3 + BECN2/BECN1 -> MAP1LC3C/MAP1LC3B/MAP1LC3A
- ATG3 -> MAP1LC3C/MAP1LC3B/MAP1LC3A
- TP53 => CDKN1A
- CDKN1A -| CDK4/CDK6
- CDK4/CDK6 phosphorylates RB1
- RB1 -+- E2F1/E2F2/E2F3
- GNB1 group (GNB1, GNB3, GNB4, GNB5, GNG2, GNG3, GNG4, GNG5, GNG7, GNG10, GNG11, GNG12, GNG14, GNG13, GNGT1, GNGT2, 102189040 [GNG10]) -> PIK3CG/PIK3R6/PIK3R5; HRAS/KRAS/NRAS
- HRAS/KRAS/NRAS -> RAF1
- RAF1 -> MAP2K1/MAP2K2 (phosphorylation)
- MAP2K1/MAP2K2 -> MAPK1/MAPK3 (phosphorylation)
- MAPK1/MAPK3 -> HIF1A; FOS/JUN (phosphorylation)
- HIF1A => VEGFA; 102182115 [CXCL1_2_3]/102182395 [CXCL1_2_3]/102182683 [CXCL1_2_3]; FGF2
- FOS/JUN => PDGFB; VEGFA; ANGPT2; 102182115 [CXCL1_2_3]/102182395 [CXCL1_2_3]/102182683 [CXCL1_2_3]; FGF2
- PIK3CG/PIK3R6/PIK3R5 -> PREX1 (indirect effect)
- PREX1 -> RAC1
- RAC1 -> MAPK8/MAPK9/MAPK10 (indirect effect)
- MAPK8/MAPK9/MAPK10 -> NFKB1/RELA
- NFKB1/RELA => IL6; CXCL8; 102182115 [CXCL1_2_3]/102182395 [CXCL1_2_3]/102182683 [CXCL1_2_3]; FGF2
- SYK -> HRAS/KRAS/NRAS; PIK3CA group (PIK3CA, PIK3CD, PIK3CB, PIK3R2, PIK3R3, PIK3R1); PLCG2
- PIK3CA group -> Phosphatidylinositol-3,4,5-trisphosphate
- Phosphatidylinositol-3,4,5-trisphosphate -> AKT1/AKT3/AKT2
- AKT1/AKT3/AKT2 -> MTOR (indirect effect)
- AKT1/AKT3/AKT2 -> CHUK/IKBKB/IKBKG (phosphorylation)
- NFKBIA -+- NFKB1/RELA
- PLCG2 -> D-myo-Inositol 1,4,5-trisphosphate; Diacylglycerol
- D-myo-Inositol 1,4,5-trisphosphate -> ITPR1/ITPR2/ITPR3
- ITPR1/ITPR2/ITPR3 -> Calcium cation
- Calcium cation -> CALM3 group (CALM3, CALML4, CALM2, CALM1, CALML6, 102175311 [CALM], 106502751 [CALM])
- CALM3 group --- PPP3CA group (PPP3CA, PPP3CC, PPP3CB, PPP3R2, PPP3R1)
- PPP3CA group -> NFATC1/NFATC3/NFATC4 (dephosphorylation)
- NFATC1/NFATC3/NFATC4 => RCAN1; 102182115 [CXCL1_2_3]/102182395 [CXCL1_2_3]/102182683 [CXCL1_2_3]; FGF2
- PLCG1 -> D-myo-Inositol 1,4,5-trisphosphate; Diacylglycerol
- MAP2K4/MAP2K7 -> MAPK8/MAPK9/MAPK10
- MAPK8/MAPK9/MAPK10 -> FOS/JUN (phosphorylation)
- IL6ST -> JAK2
- JAK2 -> STAT3
- GSK3B -| CTNNB1 (phosphorylation)
- CTNNB1 -> TCF7 group (TCF7, TCF7L1, TCF7L2, LEF1)
- TCF7 group => JUN; CREB1; CCND1; MYC

## Genes
- PIK3C3 (102171561): phosphatidylinositol 3-kinase catalytic subunit type 3 isoform X1 [K00914; EC 2.7.1.137]
- PIK3CA (102168391): phosphatidylinositol 4,5-bisphosphate 3-kinase catalytic subunit alpha isoform [K00922; EC 2.7.1.153]
- PIK3CD (102177551): phosphatidylinositol 4,5-bisphosphate 3-kinase catalytic subunit delta isoform isoform X1 [K00922; EC 2.7.1.153]
- PIK3CB (102185042): phosphatidylinositol 4,5-bisphosphate 3-kinase catalytic subunit beta isoform [K00922; EC 2.7.1.153]
- PLCG1 (102181878): 1-phosphatidylinositol 4,5-bisphosphate phosphodiesterase gamma-1 isoform X1 [K01116; EC 3.1.4.11]
- CDK4 (102171306): cyclin-dependent kinase 4 [K02089; EC 2.7.11.22]
- CDK6 (102180182): cyclin-dependent kinase 6 [K02091; EC 2.7.11.22]
- CTNNB1 (102191742): catenin beta-1 [K02105]
- BAX (100846984): apoptosis regulator BAX isoform X3 [K02159]
- CALM3 (102169697): calmodulin [K02183]
- CALML4 (102171428): calmodulin-like protein 4 isoform X1 [K02183]
- CALM2 (102172164): calmodulin isoform X1 [K02183]
- 102175311: calmodulin [K02183]
- CALM1 (102185007): calmodulin [K02183]
- CALML6 (102187248): LOW QUALITY PROTEIN: calmodulin-like protein 6 [K02183]
- 106502751: calmodulin-like protein 3 [K02183]
- CASP3 (102177031): caspase-3 [K02187; EC 3.4.22.56]
- FADD (102170760): FAS-associated death domain protein [K02373]
- NFKB1 (102175660): nuclear factor NF-kappa-B p105 subunit isoform X1 [K02580]
- TCF7 (102173736): transcription factor 7 isoform X1 [K02620]
- PIK3R2 (102170135): phosphatidylinositol 3-kinase regulatory subunit beta isoform X1 [K02649]
- PIK3R3 (102179343): phosphatidylinositol 3-kinase regulatory subunit gamma [K02649]
- PIK3R1 (102188710): phosphatidylinositol 3-kinase regulatory subunit alpha isoform X1 [K02649]
- HRAS (102186668): GTPase HRas isoform X1 [K02833]
- UBA52 (102168620): ubiquitin-60S ribosomal protein L40 isoform X2 [K02927]
- RPS27A (102187139): ubiquitin-40S ribosomal protein S27a [K02977]
- GSK3B (102176363): glycogen synthase kinase-3 beta isoform X1 [K03083; EC 2.7.11.26]
- TNFRSF1A (102190310): tumor necrosis factor receptor superfamily member 1A [K03158]
- TRADD (102180248): tumor necrosis factor receptor type 1-associated DEATH domain protein isoform X1 [K03171]
- TRAF2 (102184255): TNF receptor-associated factor 2 isoform X1 [K03173; EC 2.3.2.27]
- TRAF3 (102171742): TNF receptor-associated factor 3 [K03174]
- C3 (100860826): LOW QUALITY PROTEIN: complement C3 [K03990]
- 102179713: LOW QUALITY PROTEIN: C-C chemokine receptor type 1 [K04176]
- 102179993: C-C chemokine receptor type 1 [K04176]
- CCR3 (102179245): LOW QUALITY PROTEIN: C-C chemokine receptor type 3 [K04178]
- CCR4 (102178219): C-C chemokine receptor type 4 [K04179]
- CCR5 (102178672): C-C chemokine receptor type 5 [K04180]
- CCR8 (102187541): C-C chemokine receptor type 8 [K04183]
- GNG12 (102175543): guanine nucleotide-binding protein G(I)/G(S)/G(O) subunit gamma-12 [K04347]
- GNG14 (102182581): guanine nucleotide-binding protein G(I)/G(S)/G(O) subunit gamma-12 [K04347]
- PPP3CA (102176770): serine/threonine-protein phosphatase 2B catalytic subunit alpha isoform isoform X1 [K04348; EC 3.1.3.16]
- PPP3CC (102179767): serine/threonine-protein phosphatase 2B catalytic subunit gamma isoform isoform X1 [K04348; EC 3.1.3.16]
- PPP3CB (102184033): serine/threonine-protein phosphatase 2B catalytic subunit beta isoform isoform X1 [K04348; EC 3.1.3.16]
- RAF1 (108638619): RAF proto-oncogene serine/threonine-protein kinase [K04366; EC 2.7.11.1]
- MAP2K1 (102190520): dual specificity mitogen-activated protein kinase kinase 1 isoform X4 [K04368; EC 2.7.12.2]
- MAP2K2 (102175285): dual specificity mitogen-activated protein kinase kinase 2 [K04369; EC 2.7.12.2]
- MAPK1 (102186040): mitogen-activated protein kinase 1 [K04371; EC 2.7.11.24]
- MAPK3 (102188824): mitogen-activated protein kinase 3 [K04371; EC 2.7.11.24]
- MYC (102171262): myc proto-oncogene protein [K04377]
- FOS (102171520): proto-oncogene c-Fos [K04379]
- FAS (102180451): tumor necrosis factor receptor superfamily member 6 precursor [K04390]
- RAC1 (102173438): ras-related C3 botulinum toxin substrate 1 isoform X1 [K04392]
- CASP8 (102169919): caspase-8 isoform X1 [K04398; EC 3.4.22.61]
- CASP9 (102174681): caspase-9 [K04399; EC 3.4.22.62]
- MAP2K4 (102175799): dual specificity mitogen-activated protein kinase kinase 4 isoform X1 [K04430; EC 2.7.12.2]
- MAP2K7 (102173178): dual specificity mitogen-activated protein kinase kinase 7 isoform X1 [K04431; EC 2.7.12.2]
- MAP2K6 (102169516): dual specificity mitogen-activated protein kinase kinase 6 isoform X1 [K04433; EC 2.7.12.2]
- MAPK8 (100861087): mitogen-activated protein kinase 8 isoform X1 [K04440; EC 2.7.11.24]
- MAPK9 (102170408): mitogen-activated protein kinase 9 isoform X1 [K04440; EC 2.7.11.24]
- MAPK10 (102182774): mitogen-activated protein kinase 10 isoform X1 [K04440; EC 2.7.11.24]
- MAPK13 (100860996): mitogen-activated protein kinase 13 [K04441; EC 2.7.11.24]
- MAPK12 (102180926): mitogen-activated protein kinase 12 isoform X1 [K04441; EC 2.7.11.24]
- MAPK11 (102184510): mitogen-activated protein kinase 11 isoform X1 [K04441; EC 2.7.11.24]
- MAPK14 (102189174): mitogen-activated protein kinase 14 isoform X1 [K04441; EC 2.7.11.24]
- MAPKAPK2 (102184079): MAP kinase-activated protein kinase 2 [K04443; EC 2.7.11.1]
- NFATC1 (102188180): nuclear factor of activated T-cells, cytoplasmic 1 isoform X1 [K04446]
- JAK2 (102180670): tyrosine-protein kinase JAK2 [K04447; EC 2.7.10.2]
- JUN (102185423): transcription factor AP-1 [K04448]
- TP53 (102169621): cellular tumor antigen p53 [K04451]
- AKT1 (100860904): RAC-alpha serine/threonine-protein kinase [K04456; EC 2.7.11.1]
- AKT3 (102174051): RAC-gamma serine/threonine-protein kinase isoform X1 [K04456; EC 2.7.11.1]
- AKT2 (102187521): RAC-beta serine/threonine-protein kinase [K04456; EC 2.7.11.1]
- CHUK (102181262): inhibitor of nuclear factor kappa-B kinase subunit alpha isoform X1 [K04467; EC 2.7.11.10]
- TCF7L1 (102187776): transcription factor 7-like 1 [K04490]
- TCF7L2 (102180102): transcription factor 7-like 2 isoform X1 [K04491]
- LEF1 (100860901): lymphoid enhancer-binding factor 1 [K04492]
- EP300 (102187383): histone acetyltransferase p300 isoform X1 [K04498; EC 2.3.1.48]
- CREBBP (102187824): CREB-binding protein [K04498; EC 2.3.1.48]
- CCND1 (102169650): G1/S-specific cyclin-D1 [K04503]
- GNB1 (102187070): guanine nucleotide-binding protein G(I)/G(S)/G(T) subunit beta-1 [K04536]
- GNB4 (102191178): guanine nucleotide-binding protein subunit beta-4 [K04538]
- GNB5 (102174574): guanine nucleotide-binding protein subunit beta-5 [K04539]
- GNG3 (102184123): guanine nucleotide-binding protein G(I)/G(S)/G(O) subunit gamma-3 [K04540]
- GNG4 (102170665): guanine nucleotide-binding protein G(I)/G(S)/G(O) subunit gamma-4 [K04541]
- GNG5 (102190485): guanine nucleotide-binding protein G(I)/G(S)/G(O) subunit gamma-5 [K04542]
- GNG7 (102183232): guanine nucleotide-binding protein G(I)/G(S)/G(O) subunit gamma-7 [K04543]
- 102189040: guanine nucleotide-binding protein G(I)/G(S)/G(O) subunit gamma-10 [K04545]
- GNG10 (106502450): guanine nucleotide-binding protein G(I)/G(S)/G(O) subunit gamma-10 [K04545]
- GNG11 (102186081): guanine nucleotide-binding protein G(I)/G(S)/G(O) subunit gamma-11 [K04546]
- GNG13 (102190190): guanine nucleotide-binding protein G(I)/G(S)/G(O) subunit gamma-13 isoform X2 [K04547]
- GNGT1 (102185427): guanine nucleotide-binding protein G(T) subunit gamma-T1 [K04548]
- GNGT2 (102190164): guanine nucleotide-binding protein G(I)/G(S)/G(O) subunit gamma-T2 [K04549]
- STAT3 (102186154): signal transducer and activator of transcription 3 [K04692]
- IRF9 (102190231): interferon regulatory factor 9 isoform X1 [K04693]
- BID (102176106): BH3-interacting domain death agonist [K04726]
- NFKBIA (102169137): NF-kappa-B inhibitor alpha [K04734]
- RELA (102174096): transcription factor p65 [K04735]
- ITPR1 (102188092): inositol 1,4,5-trisphosphate receptor type 1 isoform X1 [K04958]
- ITPR2 (102170858): inositol 1,4,5-trisphosphate receptor type 2 [K04959]
- ITPR3 (102184768): inositol 1,4,5-trisphosphate receptor type 3 [K04960]
- IL6ST (102188086): interleukin-6 receptor subunit beta [K05060]
- IFNAR1 (102191552): interferon alpha/beta receptor 1 [K05130]
- IFNAR2 (102175057): interferon alpha/beta receptor 2 isoform X1 [K05131]
- IFNGR1 (102182698): interferon gamma receptor 1 isoform X2 [K05132]
- TLR3 (102182757): toll-like receptor 3 isoform X1 [K05401]
- IL6 (100860785): interleukin-6 precursor [K05405]
- TBK1 (102181474): serine/threonine-protein kinase TBK1 [K05410; EC 2.7.11.10]
- IRF3 (102171811): interferon regulatory factor 3 isoform X1 [K05411]
- CD86 (102184760): T-lymphocyte activation antigen CD86 isoform X2 [K05413]
- IFNA (100860850): interferon-alpha precursor [K05414]
- 102174842: interferon alpha [K05414]
- 102179943: interferon alpha [K05414]
- 102180761: interferon alpha [K05414]
- 102181299: interferon alpha [K05414]
- 108633160: interferon alpha [K05414]
- 108635529: interferon alpha [K05414]
- 108636621: interferon alpha [K05414]
- 108636627: interferon alpha [K05414]
- 102181595: interferon beta [K05415]
- 102181867: interferon beta [K05415]
- 102189208: interferon beta [K05415]
- 108633243: interferon beta [K05415]
- 108636544: interferon beta [K05415]
- 108636629: interferon beta [K05415]
- 108636632: interferon beta [K05415]
- 108636634: interferon beta [K05415]
- CSF2 (100861208): granulocyte-macrophage colony-stimulating factor precursor [K05427]
- VEGFA (100860957): vascular endothelial growth factor A isoform 1 precursor [K05448]
- ANGPT2 (102186656): angiopoietin-2 [K05466]
- 102182115: C-X-C motif chemokine 1/2/3 [K05505]
- 102182395: C-X-C motif chemokine 1/2/3 [K05505]
- 102182683: C-X-C motif chemokine 1/2/3 [K05505]
- SRC (102182890): proto-oncogene tyrosine-protein kinase Src isoform X1 [K05704; EC 2.7.10.2]
- TICAM1 (102170774): TIR domain-containing adapter molecule 1 [K05842]
- LYN (102184639): tyrosine-protein kinase Lyn isoform X1 [K05854; EC 2.7.10.2]
- SYK (102174120): tyrosine-protein kinase SYK isoform X1 [K05855; EC 2.7.10.2]
- PLCG2 (102180337): 1-phosphatidylinositol 4,5-bisphosphate phosphodiesterase gamma-2 [K05859; EC 3.1.4.11]
- CREB1 (102186065): cyclic AMP-responsive element-binding protein 1 isoform X1 [K05870]
- PPP3R2 (102177339): calcineurin subunit B type 2 [K06268]
- PPP3R1 (102182602): calcineurin subunit B type 1 isoform X1 [K06268]
- ICAM1 (102181113): intercellular adhesion molecule 1 [K06490]
- RB1 (102183886): retinoblastoma-associated protein [K06618]
- E2F3 (102169535): transcription factor E2F3 isoform X1 [K06620]
- CDKN1A (102179898): cyclin-dependent kinase inhibitor 1 [K06625]
- 102168905: MHC class I antigen [K06751]
- 102169753: MHC class I antigen [K06751]
- 102170045: MHC class I antigen [K06751]
- 102171703: MHC class I antigen [K06751]
- 102172138: MHC class I antigen [K06751]
- 102175817: MHC class I antigen [K06751]
- 102176782: MHC class I antigen [K06751]
- 102180584: MHC class I antigen [K06751]
- 102181202: MHC class I antigen [K06751]
- 102181347: MHC class I antigen [K06751]
- 102183314: MHC class I antigen [K06751]
- 102185917: MHC class I antigen [K06751]
- 102188814: MHC class I antigen [K06751]
- 108633459: MHC class I antigen [K06751]
- 108633460: MHC class I antigen [K06751]
- 108633505: MHC class I antigen [K06751]
- MTOR (100860902): serine/threonine-protein kinase mTOR [K07203; EC 2.7.11.1]
- IKBKB (102177406): inhibitor of nuclear factor kappa-B kinase subunit beta isoform X1 [K07209; EC 2.7.11.10]
- IKBKG (102171591): NF-kappa-B essential modulator isoform X1 [K07210]
- IKBKE (102183809): inhibitor of nuclear factor kappa-B kinase subunit epsilon isoform X1 [K07211; EC 2.7.11.10]
- GNB3 (102169841): guanine nucleotide-binding protein G(I)/G(S)/G(T) subunit beta-3 [K07825]
- GNG2 (102189312): guanine nucleotide-binding protein G(I)/G(S)/G(O) subunit gamma-2 isoform X2 [K07826]
- KRAS (102172519): GTPase KRas isoform X1 [K07827]
- NRAS (102187180): GTPase NRas [K07828]
- 102170313: MHC class I-related protein [K07985]
- 106504020: MHC class I-related protein [K07985]
- HIF1A (100861391): hypoxia-inducible factor 1-alpha [K08268]
- BECN2 (102187882): beclin-2 [K08334]
- BECN1 (102190728): beclin-1 [K08334]
- ATG3 (102182258): ubiquitin-like-conjugating enzyme ATG3 [K08343]
- 102173997: cytochrome c [K08738]
- 106501717: cytochrome c [K08738]
- UBC (102178199): polyubiquitin-C [K08770]
- UBB (102187800): polyubiquitin-B [K08770]
- HCK (102183977): tyrosine-protein kinase HCK [K08893; EC 2.7.10.2]
- E2F2 (102186169): transcription factor E2F2 [K09389]
- IRF7 (106503773): interferon regulatory factor 7 [K09447]
- CXCL8 (102178438): interleukin-8 [K10030]
- 102173270: C-type lectin domain family 2 member B [K10071]
- MAP1LC3C (102175424): microtubule-associated proteins 1A/1B light chain 3C [K10435]
- MAP1LC3B (102185857): microtubule-associated proteins 1A/1B light chain 3B [K10435]
- MAP1LC3A (106502794): microtubule-associated proteins 1A/1B light chain 3A [K10435]
- JAK1 (102182846): tyrosine-protein kinase JAK1 [K11217; EC 2.7.10.2]
- TYK2 (102188492): non-receptor tyrosine-protein kinase TYK2 [K11219; EC 2.7.10.2]
- STAT1 (102189170): signal transducer and activator of transcription 1-alpha/beta [K11220]
- STAT2 (102190301): signal transducer and activator of transcription 2 [K11221]
- PTGS2 (100860905): prostaglandin G/H synthase 2 [K11987; EC 1.14.99.1]
- PREX1 (102171529): phosphatidylinositol-3,4,5-trisphosphate-dependent Rac exchanger 1 protein [K12365]
- BAK1 (102170562): bcl-2 homologous antagonist/killer [K14021]
- ZFP36 (102183627): tristetraprolin [K15308]
- EIF2AK2 (102171521): interferon-induced, double-stranded RNA-activated protein kinase isoform X1 [K16195; EC 2.7.11.1]
- NFATC3 (102180958): nuclear factor of activated T-cells, cytoplasmic 3 isoform X1 [K17333]
- NFATC4 (102184725): nuclear factor of activated T-cells, cytoplasmic 4 [K17334]
- PDGFB (102184232): platelet-derived growth factor subunit B isoform X2 [K17386]
- E2F1 (102173018): transcription factor E2F1 [K17454]
- ATG14 (102173093): beclin 1-associated autophagy-related key regulator [K17889]
- RCAN1 (102168299): calcipressin-1 isoform X1 [K17901]
- FGF2 (102186892): LOW QUALITY PROTEIN: fibroblast growth factor 2 [K18497]
- PIK3CG (102173256): phosphatidylinositol 4,5-bisphosphate 3-kinase catalytic subunit gamma isoform [K21289; EC 2.7.1.153]
- PIK3R6 (102172481): phosphoinositide 3-kinase regulatory subunit 6 isoform X1 [K21290]
- PIK3R5 (102172758): phosphoinositide 3-kinase regulatory subunit 5 isoform X1 [K21290]
- 102174159: cell surface glycoprotein CD200 receptor 1 [K21668]

This pathway is Kaposi sarcoma-associated herpesvirus infection - Capra hircus (goat).
KEGG pathway chx05167
Class: Human Diseases > Infectious disease: viral

Kaposi sarcoma-associated herpesvirus (KSHV), also known as human herpesvirus 8 (HHV-8), is the most recently identified human tumor virus, and is associated with the pathogenesis of Kaposi's sarcoma (KS), primary effusion lymphoma (PEL), and Multicentric Castleman's disease (MCD). Like all other herpesviruses, KSHV displays two modes of life cycle, latency and lytic replication, which are characterized by the patterns of viral gene expression. Genes expressed in latency (LANA, v-cyclin, v-FLIP, Kaposins A, B and C and viral miRNAs) are mainly thought to facilitate the establishment of life long latency in its host and survival against the host innate, and adaptive immune surveillance mechanisms. Among the viral proteins shown to be expressed during lytic replication are potent signaling molecules such as vGPCR, vIL6, vIRFs, vCCLs, K1 and K15, which have been implicated experimentally in the angiogenic and inflammatory phenotype observed in KS lesions. Several of these latent viral and lytic proteins are known to transform host cells, linking KSHV with the development of severe human malignancies.
